Organism: Aquilegia oxysepala
Source: MapMan bin assignment (PLAZA 5.0)

Genes assigned to this bin (1):
- Aqoxy5G01344

MapMan bin: Amino acid metabolism > degradation > branched-chain amino acid > valine > methylmalonate-semialdehyde dehydrogenase
Identifier: 4.2.7.6.2
Parent bin: Amino acid metabolism > degradation > branched-chain amino acid > valine
